Selenocysteinyl-tRNA(Sec) biosynthesis in Weissella coleopterorum

Class: Aminoacyl-tRNA biosynthesis. Proteins placed by automatic annotation (unreviewed entries).

Sub-pathway: L-seryl-tRNA(Sec) from L-serine and tRNA(Sec)
Step 1 of 1: serine--tRNA ligase (EC 6.1.1.11). Genes: serS (G7084_02020, A0A6G8AYR7)
  tRNA(Sec) + L-serine + ATP = L-seryl-tRNA(Sec) + AMP + diphosphate + H(+) [RHEA:42580]
  tRNA(Ser) + L-serine + ATP = L-seryl-tRNA(Ser) + AMP + diphosphate + H(+) [RHEA:12292]
